Exchange and demand reactions in Clostridium oryzae DSM 28571
Subsystem of EMBL GEMs Clostridium oryzae DSM 28571, a genome-scale metabolic model of Clostridium oryzae DSM 28571. It holds 163 reactions.

Boundary reactions, extracellular space, both ways: D-Glucose; H2O; H+; 2 Hydroxymethyl phenol; 2-Phosphoglycolate; L-Leucine; 3 Hydroxyphenylacetic acid; 4-Hydroxybenzoate; L-Alanine; Chloride; L-alanine-D-glutamate-meso-2,6-diaminoheptanedioate-D-alanine; Dextrin; L-Arabinose; L Arabinitol; 4-Aminobutanoate; Acetaldehyde; Acetate; Choline; Phosphate; Riboflavin; Ammonium; Adenine; Agmatine; L-Malate; D-Alanyl-D-alanine; D-Alanine; L-Glutamine; Glycine; L-Serine; L-Threonine; L-Arginine; Allantoin; Cys-Gly; Maltose; Maltotriose; N-Acetyl-D-glucosamine(anhydrous)N-Acetylmuramic acid; D Arabinose; Fe3+; Arbutin; L-Lysine; Ornithine; L-Aspartate; L-Phenylalanine; Arsenite; Arsenate; Potassium; L-Proline; Beta-Alanine; Cellobiose; Methanol; Alpha Methyl D glucoside; Beta Methylglucoside; Butanol; Butyrate (n-C4:0); Calcium; 1,5-Diaminopentane; Catechol; Cellulose (n=4 repeating units); Magnesium; Mn2+; Co2+; Zinc; Succinate; Formate; Oxalate; CO2; Cu2+; Cu+; O2; L-Glutamate; Deoxyribose; D-Serine; Celluose (n=500 repeating units, beta-1,4 glc); D-Galacturonate; Ethanolamine; Ethanol; H2; Fe2+; Enterochelin; Fe-enterobactin; Folate; D-Fructose; Fructoselysine; L-Fucose; Fumarate; D-Galactose; Galactitol; D-Glucosamine; D-Glucuronate; Beta-1,3/1,4-glucan (Barley, n=1500, Glc beta1->3,4 Glc); Beta-1,3/1,4-glucan (Barley, n=6, Glc beta1->3,4 Glc); Beta-1,3/1,4-glucan (Barley, n=4, Glc beta1->3,4 Glc); Glycerol 3-phosphate; Glycine betaine; Glycolate; Glycerol; Guanine; Hydrogen sulfide; 3-hydroxycinnamic acid; L-Histidine; 4-Hydroxyphenylacetate; 3-(3-hydroxy-phenyl)propionate; Hydroquinone; Hypoxanthine; Taurine; L-Isoleucine; Alpha L Arabinan; Lactose; Laminaribiose; Laminarin (n=30 repeat units, beta -1,3 glc); Maltoheptaose; Maltotetraose; D-Mannose; Mannotetraose; Two linked disacharide pentapeptide murein units (uncrosslinked, middle of chain); Two disacharide linked murein units, pentapeptide crosslinked tetrapeptide (A2pm->D-ala) (middle of chain); Two disacharide linked murein units, pentapeptide corsslinked tripeptide (A2pm->A2pm) (middle of chain); Three linked disacharide pentapeptide murein units (uncrosslinked, middle of chain); Three disacharide linked murein units (pentapeptide crosslinked tetrapeptide (A2pm->D-ala) tetrapeptide corsslinked tetrapeptide (A2pm->D-ala)) (middle of chain); Two disacharide linked murein units, tetrapeptide corsslinked tetrapeptide (A2pm->D-ala) (middle of chain); Three disacharide linked murein units (tetrapeptide crosslinked tetrapeptide (A2pm->D-ala) & tetrapeptide corsslinked tetrapeptide (A2pm->D-ala)) (middle of chain); Two linked disacharide pentapeptide and tetrapeptide murein units (uncrosslinked, middle of chain); Two linked disacharide tetrapeptide murein units (uncrosslinked, middle of chain); Two linked disacharide tetrapeptide and tripeptide murein units (uncrosslinked, middle of chain); Two linked disacharide pentapeptide and tripeptide murein units (uncrosslinked, middle of chain); Melibiose; L-Methionine; L Methionine S oxide; Molybdate; Undecaprenyl-diphospho-N-acetylmuramoyl-(N-acetylglucosamine)-L-ala-D-glu-meso-2,6-diaminopimeloyl-D-ala-D-ala; Undecaprenyl diphosphate; Nitrite; Nitrate; Nitric oxide; Undecaprenyl diphosphate galactose-rhamnose-mannose-abequose-acetyl; Phenylacetic acid; Propionate (n-C3:0); Psicoselysine; Putrescine; Pullulan (n=1200 repeat units, alpha-1,4 and alph-1,6 bounds); Pyruvate; Sulfate; L-Valine; Raffinose; Spermidine; D-Ribose; L-Rhamnose; Salicin; Sulfur; Toluene.
Boundary reactions, extracellular space, both ways: Undecaprenyl phosphate; Uracil; Xylan (12 backbone units, 3 glcur side chain); Xylan (4 backbone units, 1 glcur side chain); Xylan (8 backbone units, 2 glcur side chain); Xylotriose; D-Xylose; Xylobiose; L-Xylulose.
Boundary reactions, cytosol, leaves the system: 4-Hydroxy-benzyl alcohol; 5'-deoxyribose; Molybdate; (2R,4S)-2-methyl-2,3,3,4-tetrahydroxytetrahydrofuran.